Pathway: Porphyrin metabolism - Desemzia incerta
KEGG pathway dinc00860
Organism: Desemzia incerta (Prokaryotes > Bacteria > Bacilli > Desemzia)
Projected from a reference pathway through KEGG orthologs, so not all of it need apply to this organism.
Class: Metabolism > Metabolism of cofactors and vitamins

Porphyrins are a group of chemical compounds with the backbone ring structure consisting of four linked pyrrole units. Metal complexes of porphyrins, as well as those of corrinoids with the one-carbon shorter ring structure, play important biological roles. They include iron-containing heme, magnesium-containing chlorophyll, nickel-containing coenzyme F430 and cobalt-containing cobamide (such as vitamin B12 coenzyme) as shown in this map.

Reactions
  L-Glutamyl-tRNA(Glu) => (S)-4-Amino-5-oxopentanoate. L-Glutamyl-tRNA(Glu) + NADPH + H+ <=> (S)-4-Amino-5-oxopentanoate + tRNA(Glu) + NADP+ (R04109, EC 1.2.1.70). Catalysed by glutamyl-tRNA reductase: hemA (QNK01_09970).
  (S)-4-Amino-5-oxopentanoate => 5-Aminolevulinate. 5-Aminolevulinate <=> (S)-4-Amino-5-oxopentanoate (R02272, EC 5.4.3.8). Catalysed by glutamate-1-semialdehyde 2,1-aminomutase: hemL (QNK01_09965), QNK01_10545.
  Protoporphyrinogen IX => Protoporphyrin. Protoporphyrinogen IX + 3 Oxygen <=> Protoporphyrin + 3 Hydrogen peroxide (R03222, EC 1.3.3.4). Catalysed by protoporphyrinogen/coproporphyrinogen III oxidase: hemG (QNK01_07655).
  Cob(II)yrinate a,c diamide => Adenosyl cobyrinate a,c diamide. 2 ATP + 2 Cob(II)yrinate a,c diamide + [Reduced NADPH---hemoprotein reductase] <=> 2 Triphosphate + 2 Adenosyl cobyrinate a,c diamide + [Oxidized NADPH---hemoprotein reductase] (R12184, EC 2.5.1.17). Catalysed by cob(I)alamin adenosyltransferase: QNK01_00375.
  Coproporphyrinogen III => Coproporphyrin III. Coproporphyrinogen III + 3 Oxygen <=> Coproporphyrin III + 3 Hydrogen peroxide (R04178, EC 1.3.3.15). Catalysed by protoporphyrinogen/coproporphyrinogen III oxidase: hemG.
  Cob(I)yrinate a,c diamide => Adenosyl cobyrinate a,c diamide. Cob(I)yrinate a,c diamide + ATP <=> Adenosyl cobyrinate a,c diamide + Triphosphate (R05220, EC 2.5.1.17). Catalysed by cob(I)alamin adenosyltransferase: QNK01_00375.
  Bilirubin beta-diglucuronide => D-Urobilinogen. Bilirubin beta-diglucuronide + 2 H2O + 3 Reduced acceptor <=> D-Urobilinogen + 2 D-Glucuronate + 3 Acceptor (R04979, EC 3.2.1.31). Catalysed by beta-glucuronidase: QNK01_06260.
  Cob(I)alamin => Cobamide coenzyme. ATP + Cob(I)alamin <=> Triphosphate + Cobamide coenzyme (R01492, EC 2.5.1.17). Catalysed by cob(I)alamin adenosyltransferase: QNK01_00375.
  Cobinamide => Adenosyl cobinamide. ATP + Cobinamide <=> Triphosphate + Adenosyl cobinamide (R07268, EC 2.5.1.17). Catalysed by cob(I)alamin adenosyltransferase: QNK01_00375.

Compounds on the reference map, across all species
L-Glutamate; Heme; Glycine; L-Threonine; Cobamide coenzyme; 5-Aminolevulinate; Bilirubin; Biliverdin; Cytochrome c; Cob(II)alamin; Siroheme; Cob(I)alamin; Porphobilinogen; Aquacob(III)alamin; Hydroxymethylbilane; Uroporphyrinogen III; Protoporphyrinogen IX; Hemoglobin; Chlorophyllide; Protoporphyrin; Precorrin 2; Uroporphyrin III; 4,5-Dioxopentanoate; Cyanocobalamin; Protochlorophyllide; L-Glutamyl-tRNA(Glu); Transferrin[Fe(II)]2; Dimethylbenzimidazole; Transferrin[Fe(III)]2; (R)-1-Aminopropan-2-ol; Coproporphyrinogen III; Aminoimidazole ribotide; Magnesium protoporphyrin; (S)-4-Amino-5-oxopentanoate; D-1-Aminopropan-2-ol O-phosphate; Magnesium protoporphyrin monomethyl ester; N1-(5-Phospho-alpha-D-ribosyl)-5,6-dimethylbenzimidazole; Chlorophyll a; Chlorophyll b; Uroporphyrinogen I; Uroporphyrin I; Coproporphyrinogen I; Coproporphyrin I; Coproporphyrin III; Precorrin 3A; Cobyrinate; Cobinamide; alpha-Ribazole; Coenzyme F430; Sirohydrochlorin; Apoferritin; Apotransferrin; Oxyhemoglobin; Myoglobin; Cytochrome a; Catalase; Peroxidase; (3Z)-Phycocyanobilin; Bilirubin beta-diglucuronide; L-Urobilinogen; I-Urobilinogen; D-Urobilinogen; L-Urobilin; Urobilin; D-Urobilin; Pheophytin a; Bacteriopheophytin; (3Z)-Phycoerythrobilin; (3Z)-Phytochromobilin; Precorrin 6Y; Precorrin 6X; Hydrogenobyrinate; Precorrin 3B; Precorrin 4; Precorrin 8X; Precorrin 5; Hydrogenobyrinate a,c diamide; Cob(II)yrinate a,c diamide; Cob(I)yrinate a,c diamide; Adenosyl cobyrinate a,c diamide; Adenosyl cobyrinate hexaamide; Adenosyl cobinamide; Adenosyl cobinamide phosphate; Adenosine-GDP-cobinamide; Bacteriochlorophyll a; Bacteriochlorophyll b; Cobalt-sirohydrochlorin; Cobalt-precorrin 4; Cobalt-precorrin 6; Cobalt-dihydro-precorrin 6; Cobalt-precorrin 8; 15,16-Dihydrobiliverdin; 13(1)-Hydroxy-magnesium-protoporphyrin IX 13-monomethyl ester; 13(1)-Oxo-magnesium-protoporphyrin IX 13-monomethyl ester; Divinylprotochlorophyllide; Divinyl chlorophyllide a; Divinylchlorophyll a; Zn-Bacteriochlorophyll a; L-Threonine O-3-phosphate; Fe2+; Fe3+; Heme A; Heme O; Cobalt-precorrin 5A; Cobalt-precorrin 5B; Cobalt-precorrin 7; 7(1)-Hydroxychlorophyllide a; Chlorophyllide b; Cobalt-factor III; Pheophorbide a; Red chlorophyll catabolite; Pyropheophorbide a; Primary fluorescent chlorophyll catabolite; 7(1)-Hydroxychlorophyll a; 3-Vinylbacteriochlorophyllide a; 3-Hydroxyethylbacteriochlorophyllide a; 3-Hydroxyethylchlorophyllide a; Bacteriochlorophyllide a; Bacteriochlorophyllide b; 8-Ethyl-12-methyl-3-vinylbacteriochlorophyllide d; Bacteriochlorophyllide d; Bacteriochlorophyllide c; Bacteriochlorophyll d; Bacteriochlorophyll c; Ferritin; 5-Oxo-delta-bilirubin; Geranylgeranyl bacteriochlorophyllide a; Fe-coproporphyrin III; 8,12-Diethyl-3-vinylbacteriochlorophyllide d; 12-Ethyl-8-propyl-3-vinylbacteriochlorophyllide d; 12-Ethyl-8-isobutyl-3-vinylbacteriochlorophyllide d; 8-Ethyl-12-methylbacteriochlorophyllide d; 8,12-Diethylbacteriochlorophyllide d; 12-Ethyl-8-propylbacteriochlorophyllide d; 12-Ethyl-8-isobutylbacteriochlorophyllide d; Geranylgeranyl bacteriochlorophyllide b; Nickel-sirohydrochlorin; Nickel-sirohydrochlorin a,c-diamide; 15,17(3)-Seco-F430-17(3)-acid; Bacteriochlorophyllide e; Biliverdin-IX-delta; Biliverdin-IX-beta; 5-Hydroxybenzimidazole; 12,18-Didecarboxysiroheme; Dihydro-heme d1; Heme d1; 5-Methoxybenzimidazole; 5-Methoxy-6-methylbenzimidazole

Related pathways
  Purine metabolism; Alanine, aspartate and glutamate metabolism; Glycine, serine and threonine metabolism; Riboflavin metabolism
